EMBL GEMs Leptospira meyeri serovar Hardjo str Went 5: Valine, leucine and isoleucine degradation
Organism: Leptospira meyeri serovar Hardjo str Went 5
4 reactions and 3 genes.
The model file names no subsystems; reactions are grouped by the subsystem or pathway that their identifiers have in BiGG, VMH, KEGG or MetaCyc, so a group may be only a fragment of its pathway.

- H2O + 2-Methylprop-2-enoyl-CoA => (S)-3-Hydroxyisobutyryl-CoA in the cytosol. 3-hydroxyacyl-CoA dehydratase (3-hydroxyisobutyryl-CoA) (mitochondria) (EC 4.2.1.17), no gene assigned.
- H2O + Trans-2-Methylbut-2-enoyl-CoA <=> (S)-3-Hydroxy-2-methylbutyryl-CoA in the cytosol. 2 Methylprop 2 enoyl CoA  2 Methylbut 2 enoyl CoA (EC 4.2.1.17), encoded by CLV96_RS12205.
- NAD+ + (S)-3-Hydroxy-2-methylbutyryl-CoA <=> H+ + NADH + 2-Methyl-3-acetoacetyl-CoA in the cytosol. 3 hydroxyacyl CoA dehydrogenase  2 Methylacetoacetyl CoA (EC 1.1.1.35), encoded by CLV96_RS08075.
- CoA + 2-Methyl-3-acetoacetyl-CoA => Acetyl-CoA + Propanoyl-CoA in the cytosol. 2-Methylacetyl-CoA thiolase (EC 2.3.1.9), encoded by CLV96_RS09240.

Genes: CLV96_RS12205, CLV96_RS08075, CLV96_RS09240